DNA replication in Bombycilla garrulus

Class: Genetic information processing. Proteins placed by automatic annotation (unreviewed entries).

Member: ribonucleoside-diphosphate reductase (EC 1.17.4.1). Genes: Rrm1_1 (BOMGAR_R08644, A0A7L1M177)
  a 2'-deoxyribonucleoside 5'-diphosphate + [thioredoxin]-disulfide + H2O = a ribonucleoside 5'-diphosphate + [thioredoxin]-dithiol [RHEA:23252]
